UMP biosynthesis via de novo pathway in Brachyspira hyodysenteriae WA1

Class: Pyrimidine metabolism. Proteins placed by automatic annotation (unreviewed entries).

Sub-pathway: (S)-dihydroorotate from bicarbonate
Step 1 of 3: carbamoyl-phosphate synthase (glutamine-hydrolyzing) (EC 6.3.5.5); glutaminase (EC 3.5.1.2). Genes: carA (BHWA1_02407, A0A3B6VGF1)
  hydrogencarbonate + L-glutamine + 2 ATP + H2O = carbamoyl phosphate + L-glutamate + 2 ADP + phosphate + 2 H(+) [RHEA:18633]
  L-glutamine + H2O = L-glutamate + NH4(+) [RHEA:15889]
Step 1 of 3: carbamoyl-phosphate synthase (glutamine-hydrolyzing) (EC 6.3.5.5); carbamoyl-phosphate synthase (ammonia) (EC 6.3.4.16). Genes: carB (BHWA1_02406, A0A3B6VBU0)
  hydrogencarbonate + L-glutamine + 2 ATP + H2O = carbamoyl phosphate + L-glutamate + 2 ADP + phosphate + 2 H(+) [RHEA:18633]
  hydrogencarbonate + NH4(+) + 2 ATP = carbamoyl phosphate + 2 ADP + phosphate + 2 H(+) [RHEA:18029]

Sub-pathway: UMP from orotate
Step 2 of 2: orotidine-5'-phosphate decarboxylase (EC 4.1.1.23); orotate phosphoribosyltransferase (EC 2.4.2.10). Genes: pyrFE (BHWA1_02605, A0A3B6VKI3)
  orotidine 5'-phosphate + H(+) = UMP + CO2 [RHEA:11596]
  orotidine 5'-phosphate + diphosphate = orotate + 5-phospho-alpha-D-ribose 1-diphosphate [RHEA:10380]
